Organism: Absidia repens. Proteins placed by automatic annotation (unreviewed entries).

Sub-pathway: CO(2) and NH(3) from urea (urease route)
Step 1 of 1: urease (EC 3.5.1.5). Genes: BCR42DRAFT_463612 (A0A1X2HKA9), BCR42DRAFT_320644 (A0A1X2IS46), BCR42DRAFT_457990 (A0A1X2J3J6)
  urea + 2 H2O + H(+) = hydrogencarbonate + 2 NH4(+) [RHEA:20557]

Pathway: urea degradation (nitrogen metabolism) in Absidia repens.
